Organism: Roseobacter litoralis Och 149. Proteins placed by automatic annotation (unreviewed entries).

Sub-pathway: cob(II)yrinate a,c-diamide from precorrin-2 (aerobic route)
Step 9 of 10: hydrogenobyrinic acid a,c-diamide synthase (glutamine-hydrolyzing) (EC 6.3.5.9). Genes: cobB (RLO149_c006260, F7ZK31)
  hydrogenobyrinate + 2 L-glutamine + 2 ATP + 2 H2O = hydrogenobyrinate a,c-diamide + 2 L-glutamate + 2 ADP + 2 phosphate + 2 H(+) [RHEA:12544]

Sub-pathway: adenosylcobalamin from cob(II)yrinate a,c-diamide
Step 2 of 7: corrinoid adenosyltransferase (EC 2.5.1.17). Genes: cobO (RLO149_c013150, F7ZDA8), RLO149_c033970 (F7ZLU4)
  2 cob(II)yrinate a,c diamide + reduced [electron-transfer flavoprotein] + 2 ATP = 2 adenosylcob(III)yrinate a,c-diamide + 2 triphosphate + oxidized [electron-transfer flavoprotein] + 3 H(+) [RHEA:11528]
  2 cob(II)alamin + reduced [electron-transfer flavoprotein] + 2 ATP = 2 adenosylcob(III)alamin + 2 triphosphate + oxidized [electron-transfer flavoprotein] + 3 H(+) [RHEA:28671]
Step 5 of 7: adenosylcobinamide-phosphate guanylyltransferase (EC 2.7.7.62); adenosylcobinamide kinase (EC 2.7.1.156). Genes: cobP (RLO149_c035830, F7ZAY0)
  adenosylcob(III)inamide phosphate + GTP + H(+) = adenosylcob(III)inamide-GDP + diphosphate [RHEA:22712]
  adenosylcob(III)inamide + GTP = adenosylcob(III)inamide phosphate + GDP + H(+) [RHEA:15765]
  adenosylcob(III)inamide + ATP = adenosylcob(III)inamide phosphate + ADP + H(+) [RHEA:15769]
Step 7 of 7: adenosylcobinamide-GDP ribazoletransferase (EC 2.7.8.26). Genes: cobS (RLO149_c028940, F7ZH09)
  alpha-ribazole + adenosylcob(III)inamide-GDP = adenosylcob(III)alamin + GMP + H(+) [RHEA:16049]
  alpha-ribazole 5'-phosphate + adenosylcob(III)inamide-GDP = adenosylcob(III)alamin 5'-phosphate + GMP + H(+) [RHEA:23560]

Not placed at a step:
Member: threonine-phosphate decarboxylase (EC 4.1.1.81). Genes: cobC (RLO149_c034530, F7ZM00)
  O-phospho-L-threonine + H(+) = (R)-1-aminopropan-2-yl phosphate + CO2 [RHEA:11492]
Other members. Genes: RLO149_c024040 (F7ZBY7), cobQ (RLO149_c013140, F7ZDA7), cobH (RLO149_c006190, F7ZK24), cobI (RLO149_c006200, F7ZK25), cobJ (RLO149_c006210, F7ZK26), cobK (RLO149_c006220, F7ZK27), cobL (RLO149_c006230, F7ZK28), cobM (RLO149_c006250, F7ZK30), cobD (RLO149_c034540, F7ZM01)

Pathway: adenosylcobalamin biosynthesis (cofactor biosynthesis) in Roseobacter litoralis Och 149.
